Biosynthesis of unsaturated fatty acids - Agarivorans sp. OAG1
KEGG pathway agar01040
Organism: Agarivorans sp. OAG1 (Prokaryotes > Bacteria > other Gammaproteobacteria > Agarivorans)
Genes are placed on KEGG's reference pathway by orthology. The organism may not use every step.
Class: Metabolism > Lipid metabolism

[Reactions]
* Palmitoyl-CoA => Hexadecanoic acid. Palmitoyl-CoA + H2O <=> CoA + Hexadecanoic acid (R01274, EC 3.1.2.2, 3.1.2.20, 3.1.2.-). Catalysed by acyl-CoA thioesterase I: apeA (OAG1_18890); acyl-CoA thioesterase II: tesB (OAG1_34560).
